AA33G00141 targets
Aethionema arabicum, PlantRegMap

Method: promoter motif matches that lie in conserved elements or pass the FunTFBS conservation filter

Targets with a functional binding site (FunTFBS) (13):
AA20G00054, AA26G00740, AA61G00659, AA61G00568, AA31G00477, AA130G00008, AA46G00198, AA40G00211, AA234G00002, AA57G00303, AA12G00063, AA26G00685, AA731G00001

Targets with a motif in a conserved element (18):
AA10G00230 AA123G00093 AA12G00111 AA1G00158 AA21G00050 AA29G00298 AA30G00065 AA30G00280 AA31G00521 AA31G00650 AA4G00155 AA4G00308 AA53G00562 AA54G00146 AA57G00073 AA7G00045 AA7G00086 AA9G00170
